L-cysteine biosynthesis in Shewanella maritima

Class: Amino-acid biosynthesis. Proteins placed by automatic annotation (unreviewed entries).

Sub-pathway: L-cysteine from L-serine
Step 1 of 2: serine O-acetyltransferase (EC 2.3.1.30). Genes: cysE (EXU30_18280, A0A411PLN5)
  L-serine + acetyl-CoA = O-acetyl-L-serine + CoA [RHEA:24560]
Step 2 of 2: cysteine synthase (EC 2.5.1.47). Genes: cysK (EXU30_02120, A0A411PDT5)
  O-acetyl-L-serine + hydrogen sulfide = L-cysteine + acetate [RHEA:14829]
